Cytoskeleton organisation > nuclear dynamics > nuclear shape determination
Calamus simplicifolius, MapMan bin assignment (PLAZA 5.0)

Identifier: 20.4.3
Parent bin: Cytoskeleton organisation > nuclear dynamics
Child terms with annotated genes: Cytoskeleton organisation > nuclear dynamics > nuclear shape determination > lamin-like protein (CRWN) (37); Cytoskeleton organisation > nuclear dynamics > nuclear shape determination > CRWN-interacting protein (KAKU4) (8); Cytoskeleton organisation > nuclear dynamics > nuclear shape determination > regulatory factor (NEAP) (2); Cytoskeleton organisation > nuclear dynamics > nuclear shape determination > regulatory factor (SUN3/4/5) (4)

Cytoskeleton organisation > nuclear dynamics > nuclear shape determination > lamin-like protein (CRWN) (37):
CALSI_Maker00000105, CALSI_Maker00005587, CALSI_Maker00006870, CALSI_Maker00008669, CALSI_Maker00008670, CALSI_Maker00009808, CALSI_Maker00013173, CALSI_Maker00013761, CALSI_Maker00013781, CALSI_Maker00015849, CALSI_Maker00016624, CALSI_Maker00018269, CALSI_Maker00018271, CALSI_Maker00018275, CALSI_Maker00019187, CALSI_Maker00019194, CALSI_Maker00019358, CALSI_Maker00020619, CALSI_Maker00022792, CALSI_Maker00024112, CALSI_Maker00024344, CALSI_Maker00026117, CALSI_Maker00027372, CALSI_Maker00028064, CALSI_Maker00030196,
CALSI_Maker00030967, CALSI_Maker00031580, CALSI_Maker00031581, CALSI_Maker00031989, CALSI_Maker00032677, CALSI_Maker00033982, CALSI_Maker00035616, CALSI_Maker00041020, CALSI_Maker00042827, CALSI_Maker00046793, CALSI_Maker00049900, CALSI_Maker00050299

Cytoskeleton organisation > nuclear dynamics > nuclear shape determination > CRWN-interacting protein (KAKU4) (8):
CALSI_Maker00001288, CALSI_Maker00018006, CALSI_Maker00030958, CALSI_Maker00030959, CALSI_Maker00030975, CALSI_Maker00046371, CALSI_Maker00049007, CALSI_Maker00050496

Cytoskeleton organisation > nuclear dynamics > nuclear shape determination > regulatory factor (NEAP) (2):
CALSI_Maker00016195, CALSI_Maker00048811

Cytoskeleton organisation > nuclear dynamics > nuclear shape determination > regulatory factor (SUN3/4/5) (4):
CALSI_Maker00019221, CALSI_Maker00029744, CALSI_Maker00037382, CALSI_Maker00042538
